Organism: Colwellia psychrerythraea. Proteins placed by automatic annotation (unreviewed entries).

Sub-pathway: L-serine from 3-phospho-D-glycerate
Step 1 of 3: phosphoglycerate dehydrogenase (EC 1.1.1.95); 2-oxoglutarate reductase (EC 1.1.1.399). Genes: ND2E_3207 (A0A099KN23)
  (2R)-3-phosphoglycerate + NAD(+) = 3-phosphooxypyruvate + NADH + H(+) [RHEA:12641]
  (R)-2-hydroxyglutarate + NAD(+) = 2-oxoglutarate + NADH + H(+) [RHEA:49612]
Step 2 of 3: phosphoserine transaminase (EC 2.6.1.52). Genes: serC (ND2E_3650, A0A099KH31)
  O-phospho-L-serine + 2-oxoglutarate = 3-phosphooxypyruvate + L-glutamate [RHEA:14329]
  4-(phosphooxy)-L-threonine + 2-oxoglutarate = (R)-3-hydroxy-2-oxo-4-phosphooxybutanoate + L-glutamate [RHEA:16573]
Step 3 of 3: phosphoserine phosphatase (EC 3.1.3.3). Genes: ND2E_0577 (A0A099KA76)
  O-phospho-L-serine + H2O = L-serine + phosphate [RHEA:21208]
  O-phospho-D-serine + H2O = D-serine + phosphate [RHEA:24873]

Pathway: L-serine biosynthesis (amino-acid biosynthesis) in Colwellia psychrerythraea.
